Organism: Rattus norvegicus (translated from human by orthology)
Evidence: text mining, prediction, high-throughput screens or automatic expansion of pathway diagrams; not curated as such by hand

Text-mined or predicted regulation:
Transcription factors without a cited paper, each regulates transcription of [this gene product]: A0A8I5ZMQ8, Egr1, Ets1, Fos [PAZAR, DoRothEA confidence D]; A0A8I6AE94, A6JIQ4, Mbd2, Sox9 [ReMap, DoRothEA confidence D]; E2f6, Max [ENCODE-proximal]

Target: Zfp628
Identifier: D3ZI74